Organism: Streptomyces kanasensis. Proteins placed by automatic annotation (unreviewed entries).

Sub-pathway: spermidine from putrescine
Step 1 of 1: spermidine synthase (EC 2.5.1.16). Genes: speE (ATE80_13435, A0A100Y615), speE (ATE80_10385, A0A117IWW3)
  S-adenosyl 3-(methylsulfanyl)propylamine + putrescine = S-methyl-5'-thioadenosine + spermidine + H(+) [RHEA:12721]

Pathway: spermidine biosynthesis (amine and polyamine biosynthesis) in Streptomyces kanasensis.
